Organism: Microbulbifer rhizosphaerae. Proteins placed by automatic annotation (unreviewed entries).

Member: glycerol-3-phosphate dehydrogenase [NAD(P)(+)] (EC 1.1.1.94); glycerol-3-phosphate dehydrogenase (NAD(+)) (EC 1.1.1.8). Genes: gpsA (FHS09_000317, A0A7W4Z7I5)
  sn-glycerol 3-phosphate + NAD(+) = dihydroxyacetone phosphate + NADH + H(+) [RHEA:11092]
  sn-glycerol 3-phosphate + NADP(+) = dihydroxyacetone phosphate + NADPH + H(+) [RHEA:11096]

Pathway: glycerophospholipid metabolism (membrane lipid metabolism) in Microbulbifer rhizosphaerae.
